Lipoprotein biosynthesis (diacylglyceryl transfer) in Novosphingobium barchaimii LL02

Class: Protein modification. Proteins placed by automatic annotation (unreviewed entries).

Member: phosphatidylglycerol--prolipoprotein diacylglyceryl transferase (EC 2.5.1.145). Genes: lgt (V474_19785, A0A0J7XUE6)
  L-cysteinyl-[prolipoprotein] + a 1,2-diacyl-sn-glycero-3-phospho-(1'-sn-glycerol) = an S-1,2-diacyl-sn-glyceryl-L-cysteinyl-[prolipoprotein] + sn-glycerol 1-phosphate + H(+) [RHEA:56712]
